Organism: Selaginella moellendorffii
Source: MapMan bin assignment (PLAZA 5.0)

Genes assigned to this bin (1):
- SMO131G0001

MapMan bin: Protein biosynthesis > organelle machinery > plastidial ribosome > large ribosomal subunit proteome > component psRPL28
Identifier: 17.7.2.1.24
Parent bin: Protein biosynthesis > organelle machinery > plastidial ribosome > large ribosomal subunit proteome
